One CAZy family.
Activities in Family: : [copper-containing] dihydrogeodin oxidase (EC 1.10.3.-); Laccase / p-diphenol:oxygen oxidoreductase (EC 1.10.3.2);
Activities in Sub Family: No known activity in this subfamily.

Characterized enzymes:
laccase (Lcc3), EC 1.10.3.2 - Fusarium oxysporum 4287; GenBank ABS19943.1; UniProt A7LBK9

This is Auxiliary Activity family AA1_2.